Organism: Equus caballus

Receptors in cell-cell communication lists:
- FZD3: listed by ConnectomeDB2025; inferred from the human pair; PMID 33790026
- FZD4: listed by ConnectomeDB2025; inferred from the human pair; PMID 21856951

Ligand: TSKU